Organism: Actinacidiphila alni. Proteins placed by automatic annotation (unreviewed entries).

Member: anhydro-N-acetylmuramic acid kinase (EC 2.7.1.170). Genes: anmK (SAMN05216251_11074, A0A1I2H537)
  1,6-anhydro-N-acetyl-beta-muramate + ATP + H2O = N-acetyl-D-muramate 6-phosphate + ADP + H(+) [RHEA:24952]

Pathway: 1,6-anhydro-N-acetylmuramate degradation (amino-sugar metabolism) in Actinacidiphila alni.
